Organism: Megasphaera hutchinsoni. Proteins placed by automatic annotation (unreviewed entries).

Member: tRNA (guanine(46)-N(7))-methyltransferase (EC 2.1.1.33). Genes: trmB (HMPREF3182_00391, A0A134CK62)
  guanosine(46) in tRNA + S-adenosyl-L-methionine = N(7)-methylguanosine(46) in tRNA + S-adenosyl-L-homocysteine [RHEA:42708]

Pathway: N(7)-methylguanine-tRNA biosynthesis (trna modification) in Megasphaera hutchinsoni.
